Organism: Candidatus Nitrosotalea okcheonensis. Proteins placed by automatic annotation (unreviewed entries).

Sub-pathway: 5-aminolevulinate from L-glutamyl-tRNA(Glu)
Step 1 of 2: glutamyl-tRNA reductase (EC 1.2.1.70). Genes: hemA (NCS_10059, A0A2H1FBV8)
  (S)-4-amino-5-oxopentanoate + tRNA(Glu) + NADP(+) = L-glutamyl-tRNA(Glu) + NADPH + H(+) [RHEA:12344]
Step 2 of 2: glutamate-1-semialdehyde 2,1-aminomutase (EC 5.4.3.8). Genes: hemL (NCS_10025, A0A2H1FBS8)
  (S)-4-amino-5-oxopentanoate = 5-aminolevulinate [RHEA:14265]

Sub-pathway: coproporphyrinogen-III from 5-aminolevulinate
Step 1 of 4: porphobilinogen synthase (EC 4.2.1.24). Genes: hemB (NCS_10060, A0A2H1FBV7)
  2 5-aminolevulinate = porphobilinogen + 2 H2O + H(+) [RHEA:24064]

Pathway: protoporphyrin-IX biosynthesis (porphyrin-containing compound metabolism) in Candidatus Nitrosotalea okcheonensis.
